Organism: Zobellia amurskyensis. Proteins placed by automatic annotation (unreviewed entries).

Member: molybdopterin molybdotransferase (EC 2.10.1.1). Genes: D9O36_02075 (A0A7X2ZQN6), D9O36_17440 (A0A7X3D303)
  adenylyl-molybdopterin + molybdate = Mo-molybdopterin + AMP + H(+) [RHEA:35047]
Member: GTP 3',8-cyclase (EC 4.1.99.22). Genes: moaA (D9O36_08425, A0A7X2ZT10)
  GTP + AH2 + S-adenosyl-L-methionine = (8S)-3',8-cyclo-7,8-dihydroguanosine 5'-triphosphate + 5'-deoxyadenosine + L-methionine + A + H(+) [RHEA:49576]
Member: cyclic pyranopterin monophosphate synthase (EC 4.6.1.17). Genes: moaC (D9O36_08420, A0A7X2ZT07)
  (8S)-3',8-cyclo-7,8-dihydroguanosine 5'-triphosphate = cyclic pyranopterin phosphate + diphosphate [RHEA:49580]
Other members. Genes: D9O36_08435 (A0A7X2ZT68)

Pathway: molybdopterin biosynthesis (cofactor biosynthesis) in Zobellia amurskyensis.
